One subsystem of EMBL GEMs Lactobacillus acetotolerans NBRC 13120, a genome-scale metabolic model of Lactobacillus acetotolerans NBRC 13120: 4 reactions and 1 gene.
The model file names no subsystems; reactions are grouped by the subsystem or pathway that their identifiers have in BiGG, VMH, KEGG or MetaCyc, so a group may be only a fragment of its pathway.

1. 4 Hydroxyphenylpyruvateoxygen oxidoreductase, EC 1.13.11.27
   3-(4-Hydroxyphenyl)pyruvate + O2 → CO2 + Homogentisate  (cytosol)

2. Homogentisateoxygen 1 2 oxidoreductase  decyclizing, EC 1.13.11.5
   O2 + Homogentisate → H+ + 4 Maleylacetoacetate  (cytosol)

3. Maleylacetoacetate isomerase, EC 5.2.1.2
   4 Maleylacetoacetate → 4 Fumarylacetoacetate  (cytosol)
   Genes: WP_060459056.1

4. Fumarylacetoacetase, EC 3.7.1.2
   H2O + 4 Fumarylacetoacetate → Acetoacetate + Fumarate + H+  (cytosol)

Subsystem: Tyrosine metabolism